Bradyrhizobium amphicarpaeae 39S1MB
===================================

Carbohydrate-active enzymes of this genome, by CAZy family (locus or protein name [GenBank protein]).
Taxonomy ID: 1404768
Lineage: cellular organisms; Bacteria; Pseudomonadati; Pseudomonadota; Alphaproteobacteria; Hyphomicrobiales; Nitrobacteraceae; Bradyrhizobium
Glycoside Hydrolases (GH) in 42 proteins; GlycosylTransferases (GT) in 60 proteins; Polysaccharide Lyases (PL) in 1 proteins; Carbohydrate Esterases (CE) in 6 proteins; Carbohydrate-Binding Modules (CBM) in 6 proteins

GH1 (1): CIT40_23075 [AWM02625.1]
GH3 (2): CIT40_03400 [AWL99155.1]; CIT40_16250 [AWM01433.1]
GH5 (2): CIT40_06140 [AWL99650.1]; CIT40_29360 [AWM03734.1]
GH10 (1): CIT40_05525 [AWL99538.1]
GH13 (6): CIT40_25685 (TreZ) [AWM03092.1]; CIT40_25690 (TreY) [AWM03093.1]; CIT40_25670 (TreS) [AWM03089.1]; CIT40_31005 [AWM04024.1]; CIT40_25665 [AWM03088.1]; CIT40_31010 [AWM04025.1]
GH15 (1): CIT40_25655 [AWM03086.1]
GH16 (1): CIT40_02675 [AWM04467.1]
GH17 (2): CIT40_15805 [AWM01354.1]; CIT40_10065 [AWM04601.2]
GH23 (7): CIT40_16355 [AWM01450.1]; CIT40_25135 [AWM02990.1]; CIT40_17975 [AWM01737.1]; CIT40_08000 [AWL99982.1]; CIT40_17660 [AWM01681.2]; CIT40_19575 [AWM02016.1]; CIT40_06435 [AWL99699.1]
GH39 (1): CIT40_06405 [AWL99694.1]
GH77 (1): CIT40_25660 (MalQ) [AWM03087.1]
GH102 (1): CIT40_32225 [AWM04997.2]
GH103 (7): CIT40_12065 [AWM00699.1]; CIT40_14460 [AWM01124.1]; CIT40_16125 [AWM01410.1]; CIT40_06715 [AWL99748.1]; CIT40_04765 [AWL99403.1]; CIT40_27595 [AWM03428.2]; CIT40_25285 [AWM03017.1]
GH130 (1): CIT40_17990 [AWM01740.1]
GH176 (1): CIT40_08265 [AWM00026.1]
GHnc (2): CIT40_26035 [AWM03156.1]; CIT40_06390 [AWL99691.1]
GT2 (15): CIT40_03685 [AWL99204.2]; CIT40_30590 [AWM03951.1]; CIT40_14825 [AWM01184.1]; CIT40_19205 [AWM04757.1]; CIT40_26995 [AWM03329.1]; CIT40_14555 [AWM01140.1]; CIT40_03590 [AWM04482.2]; CIT40_21965 [AWM02427.1]; CIT40_30595 [AWM03952.2]; CIT40_20220 [AWM02119.1]; CIT40_03870 [AWL99237.1]; CIT40_21975 [AWM02429.1]; CIT40_06775 [AWL99759.1]; CIT40_19965 [AWM02079.1]; CIT40_03585 [AWM04481.1]
GT2+GH17 (1): CIT40_15815 [AWM01356.1]
GT4 (16): CIT40_06170 [AWL99656.1]; CIT40_08255 [AWM00024.1]; CIT40_06415 [AWL99696.1]; CIT40_06400 [AWL99693.1]; CIT40_22045 [AWM02442.1]; CIT40_06410 [AWL99695.1]; CIT40_21645 [AWM02368.1]; CIT40_06175 [AWL99657.1]; CIT40_06370 [AWM04528.1]; CIT40_17995 [AWM01741.1]; CIT40_13055 [AWM00870.1]; CIT40_21465 [AWM02336.1]; CIT40_11035 [AWM00513.1]; CIT40_17275 [AWM01612.1]; CIT40_25050 [AWM02975.1]; CIT40_06160 [AWL99654.2]
GT5 (3): CIT40_13060 [AWM00871.1]; CIT40_08390 [AWM00048.1]; CIT40_24135 [AWM02809.1]
GT9 (1): CIT40_21590 (WaaF) [AWM02359.1]
GT19 (1): CIT40_16640 (LpxB) [AWM01502.1]
GT20 (2): CIT40_00770 [AWL98697.1]; CIT40_15665 [AWM01332.1]
GT26 (1): CIT40_03570 [AWL99187.1]
GT28 (1): CIT40_24850 (MurG) [AWM02942.1]
GT30 (1): CIT40_03940 [AWL99250.1]
GT32 (1): CIT40_32995 [AWM04383.1]
GT35 (1): CIT40_02130 [AWM04456.1]
GT39 (1): CIT40_06560 [AWL99721.1]
GT41 (4): CIT40_14875 [AWM01193.1]; CIT40_20135 [AWM02105.1]; CIT40_14870 [AWM04686.2]; CIT40_14865 [AWM01192.2]
GT51 (5): CIT40_14125 [AWM01059.1]; CIT40_30945 [AWM04017.1]; CIT40_14810 (PbpC) [AWM04685.2]; CIT40_10040 [AWM00337.1]; CIT40_30780 [AWM03986.1]
GT119 (1): CIT40_24855 (FtsW) [AWM02943.1]
GT121 (1): CIT40_21575 [AWM02356.1]
GTnc (4): CIT40_07050 [AWL99811.1]; CIT40_21565 [AWM02354.1]; CIT40_21960 [AWM02426.1]; CIT40_09820 [AWM04598.2]
PL12 (1): CIT40_06150 [AWL99652.1]
CE4 (5): CIT40_18165 [AWM04736.1]; CIT40_22975 (PuuE) [AWM02609.1]; CIT40_18160 [AWM01771.1]; CIT40_13445 [AWM04664.1]; CIT40_32655 [AWM04318.1]
CE11 (1): CIT40_24815 [AWM02935.1]
CBM48+GH13 (4): CIT40_25680 (GlgX) [AWM03091.1]; CIT40_13065 (TreZ) [AWM04657.1]; CIT40_13045 (GlgX) [AWM00868.1]; CIT40_25675 [AWM03090.1]
CBM50 (1): CIT40_00570 [AWL98659.1]
CBM50+CBM50 (1): CIT40_16195 [AWM01422.1]